phosphatidate biosynthesis (yeast) in Scytosiphon promiscuus
Subsystem of fwgem Scytosiphon promiscuus MALE, a genome-scale metabolic model of Scytosiphon promiscuus. It holds 5 reactions and 29 genes.

1. sn-Glycerol-3-phosphate:NAD+ 2-oxidoreductase (1.1.1.8-RXN)
   NADH + glycerone phosphate + H+ → sn-glycerol 3-phosphate + NAD+  (cytosol)
   Genes: (S_promiscuus_M_contig18_4252_1) or (S_promiscuus_M_contig13_2601_1) or (S_promiscuus_M_contig1_698_1) or (S_promiscuus_M_contig41_12965_1) or (S_promiscuus_M_contig21_6176_1)

2. RXNQT-4385 (RXN-15045)
   oleoyl-CoA + sn-glycerol 3-phosphate → 1-oleoyl-sn-glycerol 3-phosphate + CoA  (cytosol)
   Genes: (S_promiscuus_M_contig2_4827_1) or (S_promiscuus_M_contig46_13896_1) or (S_promiscuus_M_contig5_14899_1) or (S_promiscuus_M_contig50_15049_1) or (S_promiscuus_M_contig4_12154_1) or (S_promiscuus_M_contig16_3618_1 and S_promiscuus_M_contig40_12808_1)

3. RXN-15043
   oleoyl-CoA + 1-oleoyl-sn-glycerol 3-phosphate → bisoleoyl phosphatidate + CoA  (cytosol)
   Genes: (S_promiscuus_M_contig3_9217_1) or (S_promiscuus_M_contig25_7236_1) or (S_promiscuus_M_contig13_2385_1) or (S_promiscuus_M_contig19_4394_1) or (S_promiscuus_M_contig26_7736_1) or (S_promiscuus_M_contig8_17866_1) or (S_promiscuus_M_contig6_15977_1) or (S_promiscuus_M_contig21_6018_1) or (S_promiscuus_M_contig5_14544_1) or (S_promiscuus_M_contig17_3986_1) or (S_promiscuus_M_contig43_13439_1) or (S_promiscuus_M_contig14_2805_1) or (S_promiscuus_M_contig19_4383_1) or (S_promiscuus_M_contig6_16383_1) or (S_promiscuus_M_contig16_3499_1)

4. RXN-15044
   glycerone phosphate + oleoyl-CoA → 1-oleoyl-2-lyso-glycerone phosphate + CoA  (cytosol)
   Genes: (S_promiscuus_M_contig46_13896_1) or (S_promiscuus_M_contig50_15049_1) or (S_promiscuus_M_contig30_9614_1)

5. acylglycerone-phosphate reductase (RXN-15046)
   1-oleoyl-2-lyso-glycerone phosphate + NADPH + H+ → 1-oleoyl-sn-glycerol 3-phosphate + NADP+  (cytosol)
   Genes: S_promiscuus_M_contig4_12593_1